Regulon: Solyc03g119740.2 targets
Species: Solanum lycopersicum
Database: PlantRegMap
Method: promoter scan with the factor's binding motif, no further support

Genes with the motif in their promoter (439):
AUREA Cab-1A CAB1B CBP1 CITRX CYP1 Eix2 formin-I2I FZY2 GPA1 Hsp20.0 LAT52 LecRK MADS1 MAN2 MAPK10 MAPK14 MT3 OFP9 OPT1 Solyc00g007350.1 Solyc00g021490.1 Solyc00g042840.1 Solyc00g095460.1 Solyc00g154480.1
Solyc01g005630.1 Solyc01g005780.1 Solyc01g006460.1 Solyc01g006680.2 Solyc01g007100.2 Solyc01g007110.2 Solyc01g007930.2 Solyc01g008510.2 Solyc01g008770.2 Solyc01g011170.1 Solyc01g014260.1 Solyc01g014280.2 Solyc01g014710.1 Solyc01g016510.1 Solyc01g016560.1 Solyc01g016720.2 Solyc01g017550.1 Solyc01g034070.1 Solyc01g034130.1 Solyc01g044510.1 Solyc01g049650.2 Solyc01g056850.2 Solyc01g056910.1 Solyc01g057580.1 Solyc01g057800.1
Solyc01g057930.1 Solyc01g058740.2 Solyc01g059810.1 Solyc01g065520.1 Solyc01g065820.1 Solyc01g066000.1 Solyc01g068250.2 Solyc01g073780.2 Solyc01g088350.2 Solyc01g091230.2 Solyc01g094670.2 Solyc01g094700.2 Solyc01g097270.2 Solyc01g097840.2 Solyc01g099320.2 Solyc01g100940.2 Solyc01g104370.2 Solyc01g106680.2 Solyc01g107130.2 Solyc01g109980.2 Solyc01g110560.2 Solyc01g112210.2 Solyc02g020990.2 Solyc02g021110.1 Solyc02g021810.1
Solyc02g022860.1 Solyc02g030230.2 Solyc02g032790.1 Solyc02g036310.2 Solyc02g038790.1 Solyc02g055470.2 Solyc02g061840.2 Solyc02g062860.2 Solyc02g062900.2 Solyc02g063420.2 Solyc02g065330.1 Solyc02g065350.2 Solyc02g067090.2 Solyc02g067780.2 Solyc02g067900.2 Solyc02g068710.2 Solyc02g069960.2 Solyc02g070010.1 Solyc02g077110.2 Solyc02g078060.1 Solyc02g079330.2 Solyc02g079350.2 Solyc02g079410.2 Solyc02g083110.1 Solyc02g084390.2
Solyc02g086370.2 Solyc02g086590.2 Solyc02g086740.1 Solyc02g088470.1 Solyc02g089640.2 Solyc02g091010.1 Solyc02g091080.1 Solyc02g093870.2 Solyc02g094520.2 Solyc02g094640.2 Solyc03g005670.2 Solyc03g005940.2 Solyc03g006130.2 Solyc03g007600.2 Solyc03g013590.1 Solyc03g026210.2 Solyc03g031530.2 Solyc03g033290.1 Solyc03g044210.2 Solyc03g044640.1 Solyc03g044920.1 Solyc03g045100.1 Solyc03g046240.1 Solyc03g058150.1 Solyc03g059010.2
Solyc03g061640.1 Solyc03g063130.1 Solyc03g063580.1 Solyc03g063700.1 Solyc03g071760.1 Solyc03g078050.1 Solyc03g078470.2 Solyc03g083550.1 Solyc03g083970.2 Solyc03g094000.2 Solyc03g097510.1 Solyc03g098260.1 Solyc03g115290.2 Solyc03g115330.1 Solyc03g118120.2 Solyc03g119110.2 Solyc03g121860.1 Solyc03g122250.2 Solyc03g123560.2 Solyc04g005660.2 Solyc04g007020.2 Solyc04g008400.1 Solyc04g008430.1 Solyc04g009860.2 Solyc04g011820.1
Solyc04g011900.2 Solyc04g012170.2 Solyc04g016420.2 Solyc04g017590.1 Solyc04g025190.1 Solyc04g026230.1 Solyc04g026330.1 Solyc04g026370.1 Solyc04g026380.2 Solyc04g028540.1 Solyc04g047860.1 Solyc04g049080.2 Solyc04g049730.1 Solyc04g050600.1 Solyc04g051210.1 Solyc04g063390.2 Solyc04g064610.2 Solyc04g071280.1 Solyc04g074160.1 Solyc04g076030.1 Solyc04g076040.2 Solyc04g076240.1 Solyc04g080710.2 Solyc05g005580.2 Solyc05g008520.2
Solyc05g009300.1 Solyc05g009920.2 Solyc05g010050.2 Solyc05g012440.2 Solyc05g013270.1 Solyc05g014670.1 Solyc05g016250.2 Solyc05g016390.2 Solyc05g017910.1 Solyc05g018430.1 Solyc05g018480.1 Solyc05g018600.2 Solyc05g018670.1 Solyc05g018690.1 Solyc05g021360.1 Solyc05g025600.1 Solyc05g026300.1 Solyc05g026570.2 Solyc05g050410.2 Solyc05g050990.1 Solyc05g051900.2 Solyc05g054340.2 Solyc05g054950.2 Solyc05g055350.2 Solyc06g007640.2
Solyc06g007760.2 Solyc06g008100.2 Solyc06g008220.2 Solyc06g009150.1 Solyc06g010020.1 Solyc06g016780.1 Solyc06g016820.1 Solyc06g033840.1 Solyc06g035750.1 Solyc06g035910.1 Solyc06g036190.1 Solyc06g036490.1 Solyc06g050460.1 Solyc06g051680.1 Solyc06g053990.1 Solyc06g054570.1 Solyc06g062390.2 Solyc06g064600.1 Solyc06g065020.2 Solyc06g066220.1 Solyc06g068010.2 Solyc06g068270.2 Solyc06g069550.1 Solyc06g073450.2 Solyc06g074180.1
Solyc07g005930.2 Solyc07g006770.2 Solyc07g007490.1 Solyc07g008370.2 Solyc07g008430.1 Solyc07g008800.2 Solyc07g016200.2 Solyc07g017530.2 Solyc07g018090.2 Solyc07g018390.1 Solyc07g019450.2 Solyc07g021630.2 Solyc07g025300.1 Solyc07g025460.1 Solyc07g032040.1 Solyc07g032320.1 Solyc07g039600.1 Solyc07g040850.1 Solyc07g041190.2 Solyc07g044970.1 Solyc07g045090.2 Solyc07g049620.1 Solyc07g052680.1 Solyc07g052780.2 Solyc07g053370.1
Solyc07g054130.2 Solyc07g062870.2 Solyc07g062910.2 Solyc07g063580.2 Solyc07g064280.2 Solyc07g064660.1 Solyc07g064690.1 Solyc07g065330.2 Solyc07g066070.2 Solyc08g005050.2 Solyc08g005200.2 Solyc08g005530.2 Solyc08g006080.1 Solyc08g006680.2 Solyc08g007290.2 Solyc08g007300.1 Solyc08g007550.1 Solyc08g007980.2 Solyc08g023370.1 Solyc08g029390.1 Solyc08g042110.1 Solyc08g044230.1 Solyc08g045630.1 Solyc08g048070.1 Solyc08g048210.1
Solyc08g048560.2 Solyc08g061040.1 Solyc08g061390.1 Solyc08g061710.1 Solyc08g061730.1 Solyc08g061750.1 Solyc08g061770.1 Solyc08g061790.1 Solyc08g065630.1 Solyc08g066410.1 Solyc08g066900.1 Solyc08g067790.2 Solyc08g068320.2 Solyc08g074720.2 Solyc08g074810.1 Solyc08g074850.1 Solyc08g075930.2 Solyc08g075980.1 Solyc08g078410.1 Solyc08g078730.2 Solyc08g080230.1 Solyc08g081040.2 Solyc08g083000.1 Solyc09g005580.2 Solyc09g006000.2
Solyc09g008050.2 Solyc09g008180.1 Solyc09g009320.1 Solyc09g009330.1 Solyc09g009380.2 Solyc09g009690.2 Solyc09g010090.2 Solyc09g011880.2 Solyc09g042360.1 Solyc09g042590.1 Solyc09g048980.2 Solyc09g055480.1 Solyc09g055600.1 Solyc09g059020.2 Solyc09g059060.1 Solyc09g059590.1 Solyc09g061310.2 Solyc09g061700.2 Solyc09g065010.2 Solyc09g065510.2 Solyc09g066050.2 Solyc09g072880.2 Solyc09g074780.2 Solyc09g075710.1 Solyc09g082870.1
Solyc09g082940.2 Solyc09g083440.2 Solyc09g084440.2 Solyc09g084490.2 Solyc09g089550.2 Solyc09g091360.1 Solyc09g091940.2 Solyc09g098620.1 Solyc10g005480.2 Solyc10g006010.2 Solyc10g009520.2 Solyc10g018300.1 Solyc10g037950.1 Solyc10g039240.1 Solyc10g039380.1 Solyc10g045190.1 Solyc10g047620.1 Solyc10g048100.1 Solyc10g051050.1 Solyc10g051100.1 Solyc10g052880.1 Solyc10g054870.1 Solyc10g055120.1 Solyc10g055140.1 Solyc10g074740.1
Solyc10g080270.1 Solyc10g081060.1 Solyc10g081140.1 Solyc11g006380.1 Solyc11g006450.1 Solyc11g007840.1 Solyc11g008000.1 Solyc11g010290.1 Solyc11g011910.1 Solyc11g017350.1 Solyc11g019870.1 Solyc11g019880.1 Solyc11g019890.1 Solyc11g020380.1 Solyc11g020390.1 Solyc11g020400.1 Solyc11g020410.1 Solyc11g020430.1 Solyc11g020500.1 Solyc11g020510.1 Solyc11g020520.1 Solyc11g022440.1 Solyc11g027850.1 Solyc11g027980.1 Solyc11g044530.1
Solyc11g061780.1 Solyc11g061790.1 Solyc11g061800.1 Solyc11g061820.1 Solyc11g061830.1 Solyc11g061840.1 Solyc11g061850.1 Solyc11g061870.1 Solyc11g061880.1 Solyc11g061900.1 Solyc11g061920.1 Solyc11g062060.1 Solyc11g063450.1 Solyc11g063460.1 Solyc11g063470.1 Solyc11g063650.1 Solyc11g063670.1 Solyc11g063680.1 Solyc11g063690.1 Solyc11g063700.1 Solyc11g063710.1 Solyc11g063730.1 Solyc11g063740.1 Solyc11g065130.1 Solyc11g066490.1
Solyc11g066610.1 Solyc11g067010.1 Solyc11g069370.1 Solyc11g069790.1 Solyc11g071190.1 Solyc12g008920.1 Solyc12g009920.1 Solyc12g011400.1 Solyc12g013870.1 Solyc12g015740.1 Solyc12g017270.1 Solyc12g019830.1 Solyc12g019840.1 Solyc12g035440.1 Solyc12g036160.1 Solyc12g036750.1 Solyc12g036760.1 Solyc12g036770.1 Solyc12g038060.1 Solyc12g040760.1 Solyc12g044610.1 Solyc12g055760.1 Solyc12g056250.1 Solyc12g056340.1 Solyc12g056630.1
Solyc12g062850.1 Solyc12g070130.1 Solyc12g088280.1 Solyc12g089170.1 Solyc12g094660.1 Solyc12g094730.1 Solyc12g096410.1 Solyc12g096830.1 SP5G STP11 Style2.1 TIG TPP3 TSI-1
